A KEGG organism pathway
Organism: Staphylococcus hominis (Prokaryotes > Bacteria > Bacilli > Staphylococcus)
Genes are placed on KEGG's reference pathway by orthology. The organism may not use every step.

Interactions and regulation (reference wiring, genes placed by orthology)
  Key: -> activation, -| inhibition, => induced expression, =| repressed expression, --- binding, -+- dissociation, ..> indirect effect, -/- lost interaction, ... state change.
  Orthophosphate is linked to EGX58_09615 [phoR] (relation type not given)
  EGX58_09615 [phoR] -> EGX58_09610 [phoB1] (phosphorylation)
  EGX58_09610 [phoB1] => EGX58_05740 [ALP]
  EGX58_00205 [desK] -> EGX58_00200 [desR] (phosphorylation)
  EGX58_08700 [vraS] -> EGX58_08705 [vraR] (phosphorylation)
  Oxygen is linked to EGX58_10520 [resE] (relation type not given)
  EGX58_10520 [resE] -> EGX58_10515 [resD] (phosphorylation)
  EGX58_10515 [resD] => EGX58_01120 [COX15]
  walK -> EGX58_04465 [vicR] (phosphorylation)
  Oxygen is linked to EGX58_06770 [nreB] (relation type not given)
  EGX58_06770 [nreB] -> EGX58_06775 [nreC] (phosphorylation)
  EGX58_06775 [nreC] => EGX58_06780 [narT]; EGX58_06765 [nreA]; EGX58_06770 [nreB]; EGX58_06775 [nreC]; EGX58_06745 [narG]; narH; narJ; narI
  Bacitracin is linked to the complex of EGX58_05760 [braE] + EGX58_05755 [braD] (relation type not given)
  Colistin sulfate/Polymyxin B is linked to the complex of EGX58_02950 [vraF] + EGX58_02945 [vraG] (relation type not given)
  EGX58_10825 [arlS] -> EGX58_10820 [arlR] (phosphorylation)
  EGX58_06565 [lytS] -> EGX58_06560 [lytT] (phosphorylation)
  EGX58_06560 [lytT] => lrgA; lrgB
  EGX58_08420 [agrD] is linked to EGX58_08415 [agrC] via AIP-1/AIP-2/AIP-3
  EGX58_08415 [agrC] -> EGX58_08410 [agrA] (phosphorylation)
  EGX58_05760 [braE] -> EGX58_05750 [braS]
  EGX58_05750 [braS] -> EGX58_05745 [braR] (phosphorylation)
  EGX58_05745 [braR] => EGX58_05755 [braD]; EGX58_05760 [braE]; EGX58_04310 [bceA]; EGX58_04315 [bceB]
  EGX58_02945 [vraG] -> EGX58_02955 [graS]
  EGX58_02955 [graS] -> EGX58_02960 [graR] (phosphorylation)
  EGX58_02960 [graR] => mprF; EGX58_02950 [vraF]; EGX58_02945 [vraG]; dltA; dltB; dltC; dltD

Genes
  EGX58_09615: PAS domain-containing protein [K07636; EC 2.7.13.3]
  EGX58_09610: DNA-binding response regulator [K07658]
  EGX58_05740: alkaline phosphatase [K01077; EC 3.1.3.1]
  EGX58_10940: PstS family phosphate ABC transporter substrate-binding protein [K02040]
  EGX58_09445: serine protease [K04771; EC 3.4.21.107]
  EGX58_10520: HAMP domain-containing protein [K07651; EC 2.7.13.3]
  EGX58_10515: DNA-binding response regulator [K07775]
  EGX58_01120: heme A synthase [K02259; EC 1.17.99.9]
  walK (EGX58_04470): cell wall metabolism sensor histidine kinase WalK [K07652; EC 2.7.13.3]
  EGX58_04465: DNA-binding response regulator [K07668]
  dnaA (EGX58_04375): chromosomal replication initiator protein DnaA [K02313]
  EGX58_04310: ABC transporter ATP-binding protein [K11631]
  EGX58_04315: FtsX-like permease family protein [K11632]
  EGX58_05760: ABC transporter permease [K19084]
  EGX58_05755: ABC transporter ATP-binding protein [K19083]
  EGX58_05750: sensor histidine kinase [K19081; EC 2.7.13.3]
  EGX58_05745: DNA-binding response regulator [K19082]
  EGX58_02945: ABC transporter permease [K19080]
  EGX58_02950: ABC transporter ATP-binding protein [K19079]
  EGX58_02955: sensor histidine kinase [K19077; EC 2.7.13.3]
  EGX58_02960: DNA-binding response regulator [K19078]
  dltA (EGX58_02160): D-alanine--poly(phosphoribitol) ligase subunit 1 [K03367; EC 6.1.1.13]
  dltB (EGX58_02155): D-alanyl-lipoteichoic acid biosynthesis protein DltB [K03739]
  dltC (EGX58_02150): D-alanine--poly(phosphoribitol) ligase subunit 2 [K14188; EC 6.1.1.13]
  dltD (EGX58_02145): D-alanyl-lipoteichoic acid biosynthesis protein DltD [K03740]
  mprF (EGX58_11055): bifunctional lysylphosphatidylglycerol flippase/synthetase MprF [K14205; EC 2.3.2.3]
  EGX58_04920: D-alanyl-D-alanine carboxypeptidase family protein [K07260; EC 3.4.17.14]
  EGX58_10825: HAMP domain-containing protein [K18940; EC 2.7.13.3]
  EGX58_10820: DNA-binding response regulator [K18941]
  EGX58_07035: sensor histidine kinase [K29154; EC 2.7.13.3]
  EGX58_07040: DNA-binding response regulator [K29155]
  EGX58_07045: ABC transporter permease [K09813]
  EGX58_07050: ABC transporter ATP-binding protein [K09814; EC 7.6.2.-]
  EGX58_02055: kinase [K06347]
  EGX58_06565: sensor histidine kinase [K07704; EC 2.7.13.3]
  EGX58_06560: DNA-binding response regulator [K07705]
  lrgA (EGX58_06555): antiholin-like protein LrgA [K05338]
  lrgB (EGX58_06550): antiholin-like protein LrgB [K05339]
  EGX58_08425: histidine kinase [K07813]
  EGX58_08420: cyclic lactone autoinducer peptide [K07800]
  EGX58_08415: GHKL domain-containing protein [K07706; EC 2.7.13.3]
  EGX58_08410: DNA-binding response regulator [K07707]
  EGX58_06745: nitrate reductase subunit alpha [K00370; EC 1.7.5.1, 1.7.99.-]
  narH (EGX58_06750): nitrate reductase subunit beta [K00371; EC 1.7.5.1, 1.7.99.-]
  narI (EGX58_06760): respiratory nitrate reductase subunit gamma [K00374; EC 1.7.5.1, 1.7.99.-]
  narJ (EGX58_06755): nitrate reductase molybdenum cofactor assembly chaperone [K00373]
  EGX58_00205: sensor histidine kinase [K07778; EC 2.7.13.3]
  EGX58_00200: DNA-binding response regulator [K07693]
  EGX58_08700: sensor histidine kinase [K07681; EC 2.7.13.3]
  EGX58_08705: DNA-binding response regulator [K07694]
  EGX58_06770: sensor histidine kinase [K07683; EC 2.7.13.3]
  EGX58_06775: DNA-binding response regulator [K07696]
  EGX58_06765: GAF domain-containing protein [K10851]
  EGX58_06780: NarK/NasA family nitrate transporter [K10850]
  glnA (EGX58_00235): type I glutamate--ammonia ligase [K01915; EC 6.3.1.2]
  EGX58_03315: thiolase family protein [K00626; EC 2.3.1.9]
  EGX58_06155: acetyl-CoA C-acyltransferase [K00626; EC 2.3.1.9]
  EGX58_01265: cytochrome ubiquinol oxidase subunit I [K00425; EC 7.1.1.7]
  EGX58_01260: cytochrome d ubiquinol oxidase subunit II [K00426; EC 7.1.1.7]
  EGX58_08720: low molecular weight phosphotyrosine protein phosphatase [K25307; EC 3.1.3.48]
  EGX58_08070: UDP-N-acetylglucosamine 2-epimerase (non-hydrolyzing) [K01791; EC 5.1.3.14]

This pathway is Two-component system - Staphylococcus hominis.
KEGG pathway shom02020
Class: Environmental Information Processing > Signal transduction
